Glycerolipid metabolism - Cylindrospermopsis raciborskii
KEGG pathway crk00561
Organism: Cylindrospermopsis raciborskii (Prokaryotes > Bacteria > Cyanobacteriota > Cylindrospermopsis)
Derived from the reference map by orthology, which does not show that the pathway is active here.
Class: Metabolism > Lipid metabolism

## Triacylglycerol biosynthesis (module M00089, partly present)
Step 1: sn-Glycerol 3-phosphate => 1-Acyl-sn-glycerol 3-phosphate. Reaction R00851. No gene is listed for this step.
Step 2: 1-Acyl-sn-glycerol 3-phosphate => Phosphatidate. Phosphatidate + CoA <=> 1-Acyl-sn-glycerol 3-phosphate + Acyl-CoA (R02241, EC 2.3.1.51). Catalysed by 1-acyl-sn-glycerol-3-phosphate acyltransferase: L3I90_07990.
Step 3: Phosphatidate => 1,2-Diacyl-sn-glycerol. Reaction R02239. No gene is listed for this step.
Step 4: 1,2-Diacyl-sn-glycerol => Triacylglycerol. Triacylglycerol + CoA <=> 1,2-Diacyl-sn-glycerol + Acyl-CoA (R02251, EC 2.3.1.20). Catalysed by diacylglycerol/phytol O-acyltransferase: L3I90_13005.

## Further reactions
* UDP-glucose => UDP-6-sulfoquinovose. UDP-glucose + Sulfite <=> UDP-6-sulfoquinovose + H2O (R05775, EC 3.13.1.1). Catalysed by UDP-sulfoquinovose synthase: L3I90_13280.
* Acyl phosphate + sn-Glycerol 3-phosphate => 1-Acyl-sn-glycerol 3-phosphate. Acyl phosphate + sn-Glycerol 3-phosphate <=> 1-Acyl-sn-glycerol 3-phosphate + Orthophosphate (R12241, EC 2.3.1.275). Catalysed by acyl phosphate:glycerol-3-phosphate acyltransferase: plsY (L3I90_15205).
* 1,2-Diacyl-sn-glycerol => Phosphatidate. ATP + 1,2-Diacyl-sn-glycerol <=> ADP + Phosphatidate (R02240, EC 2.7.1.107). Catalysed by diacylglycerol kinase (ATP): L3I90_14700.
* 1,2-Diacyl-sn-glycerol => 3-D-Glucosyl-1,2-diacylglycerol. UDP-glucose + 1,2-Diacyl-sn-glycerol <=> UDP + 3-D-Glucosyl-1,2-diacylglycerol (R02689, EC 2.4.1.336). Catalysed by 1,2-diacylglycerol 3-beta-glucosyltransferase: L3I90_15385.
* 3-D-Glucosyl-1,2-diacylglycerol <=> 1,2-Diacyl-3-beta-D-galactosyl-sn-glycerol (R11080, EC 5.1.3.34). Catalysed by monoglucosyldiacylglycerol epimerase: L3I90_09310.
* Glycerone => Glycerone phosphate. Phosphoenolpyruvate + Glycerone <=> Pyruvate + Glycerone phosphate (R01012, EC 2.7.1.121). Catalysed by phosphoenolpyruvate---glycerone phosphotransferase subunit DhaK: dhaK (L3I90_12305); phosphoenolpyruvate---glycerone phosphotransferase subunit DhaL: dhaL (L3I90_12300).
* D-Glyceraldehyde <=> D-Glycerate. D-Glyceraldehyde + NAD+ + H2O <=> D-Glycerate + NADH + H+ (R01752, EC 1.2.1.3). Catalysed by aldehyde dehydrogenase (NAD+): L3I90_03375.
* D-Glycerate => 3-Phospho-D-glycerate. ATP + D-Glycerate <=> ADP + 3-Phospho-D-glycerate (R01514, EC 2.7.1.31). Catalysed by D-glycerate 3-kinase: L3I90_14280.
* Acyl-[acyl-carrier protein] => Acyl phosphate. Acyl-[acyl-carrier protein] + Orthophosphate <=> Acyl phosphate + Acyl-carrier protein (R12240, EC 2.3.1.274). Catalysed by phosphate acyltransferase: plsX (L3I90_14630).
